MapMan bin: Phytohormone action > cytokinin > conjugation and degradation
Species: Arabidopsis thaliana
Database: MapMan bin assignment (PLAZA 5.0)
Identifier: 11.4.3
Parent bin: Phytohormone action > cytokinin
Child terms with annotated genes: Phytohormone action > cytokinin > conjugation and degradation > cytokinin dehydrogenase (7)

Phytohormone action > cytokinin > conjugation and degradation > cytokinin dehydrogenase (7):
- CKX1 (cytokinin oxidase/dehydrogenase 1)
- CKX2 (cytokinin oxidase 2)
- CKX3 (cytokinin oxidase 3)
- CKX4 (cytokinin oxidase 4)
- CKX5 (cytokinin oxidase 5)
- CKX6 (cytokinin oxidase/dehydrogenase 6)
- CKX7 (cytokinin oxidase 7)
